Carotenoid biosynthesis - Deinococcus actinosclerus
KEGG pathway dab00906
Organism: Deinococcus actinosclerus (Prokaryotes > Bacteria > Deinococcota > Deinococcus)
Genes are placed on KEGG's reference pathway by orthology. The organism may not use every step.
Class: Metabolism > Metabolism of terpenoids and polyketides

## Lycopene biosynthesis, geranylgeranyl-PP => lycopene (module M00097, complete in this genome)
(1) Geranylgeranyl diphosphate => Prephytoene diphosphate. 2 Geranylgeranyl diphosphate <=> Diphosphate + Prephytoene diphosphate (R02065, EC 2.5.1.32). Catalysed by 15-cis-phytoene synthase: AUC44_10155.
(2) Prephytoene diphosphate => 15-cis-Phytoene. Prephytoene diphosphate <=> Diphosphate + 15-cis-Phytoene (R04218, EC 2.5.1.32). Catalysed by 15-cis-phytoene synthase: AUC44_10155.
(3) 15-cis-Phytoene => 15,9'-dicis-Phytofluene. Reaction R09653. No gene is listed for this step.
(4) 15,9'-dicis-Phytofluene => 9,15,9'-tricis-zeta-Carotene. Reaction R09654. No gene is listed for this step.
(5) 9,15,9'-tricis-zeta-Carotene => 9,9'-dicis-zeta-Carotene. Reaction R09655. No gene is listed for this step.
(6) 9,9'-dicis-zeta-Carotene => 7,9,9'-tricis-Neurosporene. Reaction R09656. No gene is listed for this step.
(7) 7,9,9'-tricis-Neurosporene => 7,9,7',9'-tetracis-Lycopene. Reaction R09658. No gene is listed for this step.
(8) 7,9,7',9'-tetracis-Lycopene => Lycopene. Reaction R07512. No gene is listed for this step.
(9) From the product of step 2: 15-cis-Phytoene => all-trans-Phytofluene. 15-cis-Phytoene + Acceptor <=> all-trans-Phytofluene + Reduced acceptor (R09692, EC 1.3.99.28, 1.3.99.29, 1.3.99.31). Catalysed by phytoene desaturase: AUC44_10160.
(10) all-trans-Phytofluene => all-trans-zeta-Carotene. all-trans-Phytofluene + Acceptor <=> all-trans-zeta-Carotene + Reduced acceptor (R04787, EC 1.3.99.28, 1.3.99.29, 1.3.99.31). Catalysed by phytoene desaturase: AUC44_10160.
(11) all-trans-zeta-Carotene => all-trans-Neurosporene. all-trans-zeta-Carotene + Reduced acceptor + Oxygen <=> all-trans-Neurosporene + 2 H2O + Acceptor (R04798, EC 1.3.99.26, 1.3.99.28, 1.3.99.31). Catalysed by phytoene desaturase: AUC44_10160.
(12) all-trans-Neurosporene => Lycopene. all-trans-Neurosporene + Reduced acceptor + Oxygen <=> Lycopene + Acceptor + 2 H2O (R04800, EC 1.3.99.26, 1.3.99.31). Catalysed by phytoene desaturase: AUC44_10160.

## Zeaxanthin biosynthesis, lycopene => beta-carotene => zeaxanthin (module M01045, partly present)
(1) Lycopene <=> gamma-Carotene (R05341, EC 5.5.1.19). Catalysed by lycopene beta-cyclase: AUC44_13880.
(2) gamma-Carotene <=> beta-Carotene (R03824, EC 5.5.1.19). Catalysed by lycopene beta-cyclase: AUC44_13880.
(3) beta-Carotene => beta-Cryptoxanthin. Reaction R07558. No gene is listed for this step.
(4) beta-Cryptoxanthin => Zeaxanthin. Reaction R07559. No gene is listed for this step.

## Further reactions
* Prephytoene diphosphate => 15-cis-Phytoene. Prephytoene diphosphate <=> all-trans-Phytoene + Diphosphate (R07270, EC 2.5.1.32). Catalysed by 15-cis-phytoene synthase: AUC44_10155.

## Modules complete in this genome
* Lycopene biosynthesis, geranylgeranyl-PP => lycopene (M00097)
